Fatty acid reduction for biolumincescence in Vicingus serpentipes

Class: Lipid metabolism. Proteins placed by automatic annotation (unreviewed entries).

Member: long-chain-fatty-acyl-CoA reductase (EC 1.2.1.50). Genes: FRY74_01715 (A0A5C6RXM9)
  a long-chain fatty aldehyde + NADP(+) + CoA = a long-chain fatty acyl-CoA + NADPH + H(+) [RHEA:15437]
